A KEGG organism pathway
Organism: Roseimicrobium sp. ORNL1 (Prokaryotes > Bacteria > Verrucomicrobiota > Roseimicrobium)
Derived from the reference map by orthology, which does not show that the pathway is active here.

## Reactions
Formamide => Ammonia. Formamide + H2O <=> Formate + Ammonia (R00524, EC 3.5.1.49). Catalysed by formamidase: G5S37_05255.
alpha-Aminopropiononitrile => Alanine. alpha-Aminopropiononitrile + 2 H2O <=> Alanine + Ammonia (R03542, EC 3.5.5.1). Catalysed by nitrilase: G5S37_06175.
gamma-Amino-gamma-cyanobutanoate => Glutamate. gamma-Amino-gamma-cyanobutanoate + 2 H2O <=> Glutamate + Ammonia (R01887, EC 3.5.5.1). Catalysed by nitrilase: G5S37_06175.
3-Cyano-L-alanine => gamma-Glutamyl-beta-cyanoalanine. 3-Cyano-L-alanine + L-Glutamate <=> gamma-Glutamyl-beta-cyanoalanine + H2O (R03970, EC 2.3.2.2). Catalysed by gamma-glutamyltranspeptidase / glutathione hydrolase: ggt (G5S37_31785).
3-Aminopropiononitrile => gamma-Glutamyl-beta-aminopropiononitrile. 3-Aminopropiononitrile + L-Glutamate <=> gamma-Glutamyl-beta-aminopropiononitrile + H2O (R03971, EC 2.3.2.2). Catalysed by gamma-glutamyltranspeptidase / glutathione hydrolase: ggt.
Glycine <=> L-Serine. 5,10-Methylenetetrahydrofolate + Glycine + H2O <=> Tetrahydrofolate + L-Serine (R00945, EC 2.1.2.1). Catalysed by glycine hydroxymethyltransferase: G5S37_21940, G5S37_03050.

This pathway is Cyanoamino acid metabolism - Roseimicrobium sp. ORNL1.
KEGG pathway roo00460
Class: Metabolism > Metabolism of other amino acids
